Phytohormone action > auxin > conjugation and degradation > indole-3-acetic acid dioxygenase
Malus domestica, MapMan bin assignment (PLAZA 5.0)

Identifier: 11.2.3.4
Parent bin: Phytohormone action > auxin > conjugation and degradation

Genes assigned to this bin (5):
MD10G1316500, MD02G1107000, MD15G1226200, MD15G1226400, MD02G1106500
